S-adenosyl-L-methionine biosynthesis in Cucurbita moschata

Class: Amino-acid biosynthesis. Proteins placed by automatic annotation (unreviewed entries).

Sub-pathway: S-adenosyl-L-methionine from L-methionine
Step 1 of 1: methionine adenosyltransferase (EC 2.5.1.6). Genes: LOC111432958 (A0A6J1EC02), LOC111441658 (A0A6J1F1Z7), LOC111452679 (A0A6J1GBK6), LOC111456509 (A0A6J1GQ94), LOC111461249 (A0A6J1H7W3), LOC111463524 (A0A6J1HES8)
  L-methionine + ATP + H2O = S-adenosyl-L-methionine + phosphate + diphosphate [RHEA:21080]
